Gluconeogenesis in Fusarium acutatum

Class: Carbohydrate biosynthesis. Proteins placed by automatic annotation (unreviewed entries).

Member: pyruvate, water dikinase (EC 2.7.9.2). Genes: FACUT_7318 (A0A8H4JPL0)
  pyruvate + ATP + H2O = phosphoenolpyruvate + AMP + phosphate + 2 H(+) [RHEA:11364]
Member: triose-phosphate isomerase (EC 5.3.1.1). Genes: FACUT_49 (A0A8H4K8J2)
  D-glyceraldehyde 3-phosphate = dihydroxyacetone phosphate [RHEA:18585]
Member: pyruvate carboxylase (EC 6.4.1.1). Genes: FACUT_4529 (A0A8H4NNZ3)
  hydrogencarbonate + pyruvate + ATP = oxaloacetate + ADP + phosphate + H(+) [RHEA:20844]
